FAD biosynthesis in Cellulomonas carbonis T26

Class: Cofactor biosynthesis. Proteins placed by automatic annotation (unreviewed entries).

Sub-pathway: FAD from FMN
Step 1 of 1: FAD synthase (EC 2.7.7.2); riboflavin kinase (EC 2.7.1.26). Genes: N868_03220 (A0A0A0BMM8)
  FMN + ATP + H(+) = FAD + diphosphate [RHEA:17237]
  riboflavin + ATP = FMN + ADP + H(+) [RHEA:14357]
